Organism: Candidatus Pelagibacter IMCC9063, genome GCF_000195085.1 (Alphaproteobacteria); 11 of 12 orthologous groups of one pathway present.

- ArgA, N-acetylglutamate synthase (COG1246; EC 2.3.1.1): SAR11G3_RS01910 (WP_013695052.1, 169 aa)
  L-glutamate + acetyl-CoA = N-acetyl-L-glutamate + CoA + H(+)
- ArgJ, Glutamate N-acetyltransferase (ornithine transacetylase) (COG1364; EC 2.3.1.1;EC 2.3.1.35): SAR11G3_RS00675 (WP_013694789.1, 418 aa)
  L-glutamate + acetyl-CoA = N-acetyl-L-glutamate + CoA + H(+); N(2)-acetyl-L-ornithine + L-glutamate = N-acetyl-L-glutamate + L-ornithine
- ArgB, N-acetylglutamate kinase (COG0548; EC 2.7.2.8): SAR11G3_RS02540 (WP_013695185.1, 284 aa)
  N-acetyl-L-glutamate + ATP = N-acetyl-L-glutamyl 5-phosphate + ADP
- ArgC, N-acetyl-gamma-glutamylphosphate reductase (COG0002; EC 1.2.1.38): SAR11G3_RS05250 (WP_013695760.1, 341 aa)
  N-acetyl-L-glutamate 5-semialdehyde + phosphate + NADP(+) = N-acetyl-L-glutamyl 5-phosphate + NADPH + H(+)
- ArgD, Acetylornithine aminotransferase (COG4992; EC 2.6.1.11;EC 2.6.1.17): SAR11G3_RS00770 (WP_013694810.1, 388 aa)
  N(2)-acetyl-L-ornithine + 2-oxoglutarate = N-acetyl-L-glutamate 5-semialdehyde + L-glutamate; N-succinyl-(2S,6S)-2,6-diaminopimelate + 2-oxoglutarate = (S)-2-succinylamino-6-oxoheptanedioate + L-glutamate
- ArgE, Acetylornithine deacetylase (COG0624; EC 3.5.1.16): SAR11G3_RS02525 (WP_013695182.1, 386 aa)
  N(2)-acetyl-L-ornithine + H2O = L-ornithine + acetate
- CarA, Carbamoylphosphate synthase small subunit (COG0505; EC 6.3.5.5): SAR11G3_RS03465 (WP_013695380.1, 397 aa)
  hydrogencarbonate + L-glutamine + 2 ATP + H2O = carbamoyl phosphate + L-glutamate + 2 ADP + phosphate + 2 H(+)
- CarB, Carbamoylphosphate synthase large subunit (COG0458; EC 6.3.5.5): SAR11G3_RS03460 (WP_013695379.1, 1071 aa)
  hydrogencarbonate + L-glutamine + 2 ATP + H2O = carbamoyl phosphate + L-glutamate + 2 ADP + phosphate + 2 H(+)
- ArgF, Ornithine carbamoyltransferase (COG0078; EC 2.1.3.3): SAR11G3_RS00765 (WP_041862293.1, 307 aa)
  carbamoyl phosphate + L-ornithine = L-citrulline + phosphate + H(+)
- ArgG, Argininosuccinate synthase (COG0137; EC 6.3.4.5): SAR11G3_RS01700 (WP_013695009.1, 395 aa)
  L-citrulline + L-aspartate + ATP = 2-(N(omega)-L-arginino)succinate + AMP + diphosphate + H(+)
- ArgH, Argininosuccinate lyase (COG0165; EC 4.3.2.1): SAR11G3_RS02375 (WP_013695151.1, 475 aa)
  2-(N(omega)-L-arginino)succinate = fumarate + L-arginine
Not found in this genome: ArgD (COG0160)

Pathway or system: Arginine biosynthesis.
